Target: Lrrc17
Organism: Mus musculus (translated from human by orthology)
Identifier: Q9CXD9
Protein name: Leucine-rich repeat-containing protein 17

Regulation collected from pathway and interaction resources:
Ar (Androgen receptor) regulates transcription of Lrrc17 [HTRIdb; PMID 20610535]